One subsystem of EMBL GEMs Maribacter antarcticus DSM 21422, a genome-scale metabolic model of Maribacter antarcticus DSM 21422: 16 reactions and 9 genes.
The model file names no subsystems; reactions are grouped by the subsystem or pathway that their identifiers have in BiGG, VMH, KEGG or MetaCyc, so a group may be only a fragment of its pathway.

1. Lysine oxygenase, EC 1.13.12.2
   L-Lysine + O2 => CO2 + H+ + H2O + 5-Aminopentanamide  (cytosol)

2. APENTAMAH, EC 3.5.1.30
   H2O + 5-Aminopentanamide => 5-Aminopentanoate + Ammonia  (cytosol)
   Genes: WP_027076255.1

3. 5-aminopentanoate:2-oxoglutarate aminotransferase, EC 2.6.1.48
   2-Oxoglutarate + 5-Aminopentanoate <=> L-Glutamate + 5-Oxopentanoate  (cytosol)

4. 2 aminoadipate transaminase, EC 2.6.1.39
   L-Glutamate + 2 Oxoadipate <=> 2-Oxoglutarate + L 2 Aminoadipate  (cytosol)

5. Glutarate-semialdehyde:NAD+ oxidoreductase, EC 1.2.1.20
   H2O + NAD+ + 5-Oxopentanoate => 2 H+ + NADH + Glutarate  (cytosol)
   Genes: WP_027075965.1 or WP_027076060.1 or WP_027077496.1

6. Glutaryl-CoA synthetase, EC 6.2.1.6
   ATP + CoA + Glutarate => ADP + Phosphate + Glutaryl-CoA  (cytosol)
   Genes: WP_027075930.1

7. Glutaryl-CoA dehydrogenase (citosol), EC 1.3.99.7
   FAD + H+ + Glutaryl-CoA => Crotonoyl-CoA + CO2 + FADH2  (cytosol)
   Genes: WP_027078124.1

8. Lysine racemase, EC 5.1.1.9
   L-Lysine <=> D-Lysine  (cytosol)

9. D Lysinepyruvate aminotransferase
   Pyruvate + D-Lysine <=> D-Alanine + 6-Amino-2-oxohexanoate  (cytosol)

10. PPD2CSPp spontaneous cyclization reaction
   6-Amino-2-oxohexanoate <=> H2O + Delta1-Piperideine-2-carboxylate  (cytosol)

11. L PipecolateNADP 2 oxidoreductase, EC 1.5.1.21
   H+ + NADPH + Delta1-Piperideine-2-carboxylate => NADP+ + L-Pipecolate  (cytosol)

12. L Pipecolateoxygen 1 6 oxidoreductase, EC 1.5.3.7
   O2 + L-Pipecolate => H+ + Hydrogen peroxide + 2,3,4,5-Tetrahydropyridine-2-carboxylate  (cytosol)

13. AAPSAS, EC 1.2.1.31, 1.4.1.18
   H+ + H2O + 2,3,4,5-Tetrahydropyridine-2-carboxylate <=> L 2 Aminoadipate 6 semialdehyde  (cytosol)

14. L-aminoadipate-semialdehyde dehydrogenase (NADH), EC 1.2.1.31
   H2O + NAD+ + L 2 Aminoadipate 6 semialdehyde => 2 H+ + NADH + L 2 Aminoadipate  (cytosol)
   Genes: WP_027076752.1

15. 2 Oxoadipatelipoamde 2 oxidoreductase decarboxylating and acceptor succinylating, EC 1.2.4.2
   H+ + 2 Oxoadipate + Lipoamide => CO2 + S-Glutaryldihydrolipoamide  (cytosol)
   Genes: WP_027078177.1

16. Glutaryl CoAdihydrolipoamide S succinyltransferase, EC 2.3.1.61
   CoA + S-Glutaryldihydrolipoamide => Dihydrolipoamide + Glutaryl-CoA  (cytosol)
   Genes: WP_027078176.1

Genes: WP_027076752.1, WP_027076255.1, WP_027075930.1, WP_027078176.1, WP_027078124.1, WP_027078177.1, WP_027075965.1, WP_027076060.1, WP_027077496.1

Subsystem: Lysine metabolism